Gluconeogenesis in Papilio polytes

Class: Carbohydrate biosynthesis. Proteins placed by automatic annotation (unreviewed entries).

Member: fructose-bisphosphatase (EC 3.1.3.11). Genes: I4DRC8
  beta-D-fructose 1,6-bisphosphate + H2O = beta-D-fructose 6-phosphate + phosphate [RHEA:11064]
